# Chromatin organisation > post-translational histone modification > histone acetylation

Organism: Gossypium hirsutum
Source: MapMan bin assignment (PLAZA 5.0)

Chromatin organisation > post-translational histone modification > histone acetylation > NuA4 histone acetyltransferase complex (51):
- Gohir.A02G027400
- Gohir.A02G039300
- Gohir.A02G170600
- Gohir.A03G065400
- Gohir.A05G079400
- Gohir.A05G231900
- Gohir.A06G040700
- Gohir.A07G157100
- Gohir.A07G201100
- Gohir.A07G212800
- Gohir.A08G120400
- Gohir.A08G190000
- Gohir.A08G194900
- Gohir.A09G053666
- Gohir.A09G097100
- Gohir.A10G000800
- Gohir.A11G041800
- Gohir.A11G047700
- Gohir.A11G137900
- Gohir.A11G175500
- Gohir.A11G213500
- Gohir.A11G258600
- Gohir.A12G040300
- Gohir.A13G081800
- Gohir.A13G215300
- Gohir.D02G035300
- Gohir.D02G045400
- Gohir.D03G009500
- Gohir.D03G080833
- Gohir.D03G091700
- Gohir.D04G003466
- Gohir.D05G082300
- Gohir.D05G234200
- Gohir.D06G041700
- Gohir.D07G163200
- Gohir.D07G207400
- Gohir.D07G218900
- Gohir.D08G141300
- Gohir.D08G208500
- Gohir.D08G212600
- Gohir.D09G096900
- Gohir.D10G001000
- Gohir.D11G045100
- Gohir.D11G051300
- Gohir.D11G144700
- Gohir.D11G183100
- Gohir.D11G209700
- Gohir.D11G268700
- Gohir.D12G032000
- Gohir.D13G081600
- Gohir.D13G219000

Chromatin organisation > post-translational histone modification > histone acetylation > histone acetyltransferase (HAC/HPCAT) (9):
- Gohir.D05G117800
- Gohir.D06G189400
- Gohir.D06G118100
- Gohir.A08G036100
- Gohir.D10G001100
- Gohir.A05G116900
- Gohir.A06G182500
- Gohir.A10G000900
- Gohir.D08G046800

Identifier: 12.3.1
Parent bin: Chromatin organisation > post-translational histone modification
Child terms with annotated genes: Chromatin organisation > post-translational histone modification > histone acetylation > NuA4 histone acetyltransferase complex (51); Chromatin organisation > post-translational histone modification > histone acetylation > histone acetyltransferase (HAC/HPCAT) (9)
